PpGpp biosynthesis in Megasphaera micronuciformis F0359

Class: Purine metabolism. Proteins placed by automatic annotation (unreviewed entries).

Sub-pathway: ppGpp from GTP
Step 1 of 2: GTP diphosphokinase (EC 2.7.6.5). Genes: HMPREF9429_01558 (E2ZDQ3)
  GTP + ATP = guanosine 3'-diphosphate 5'-triphosphate + AMP [RHEA:22088]

Not placed at a step:
Other members. Genes: HMPREF9429_00001 (E2Z9A3)
